Inositol phosphate metabolism - Acidianus ambivalens
KEGG pathway aamb00562
Organism: Acidianus ambivalens (Prokaryotes > Archaea > Thermoproteota > Acidianus)
Genes are placed on KEGG's reference pathway by orthology. The organism may not use every step.
Class: Metabolism > Carbohydrate metabolism

Reactions
* 1D-myo-Inositol 3-phosphate => myo-Inositol. 1D-myo-Inositol 3-phosphate + H2O <=> myo-Inositol + Orthophosphate (R01187, EC 3.1.3.25). Catalysed by myo-inositol-1(or 4)-monophosphatase: D1866_06035.
* Inositol 1-phosphate => myo-Inositol. Inositol 1-phosphate + H2O <=> myo-Inositol + Orthophosphate (R01185, EC 3.1.3.25). Catalysed by myo-inositol-1(or 4)-monophosphatase: D1866_06035.
* Glycerone phosphate => D-Glyceraldehyde 3-phosphate. D-Glyceraldehyde 3-phosphate <=> Glycerone phosphate (R01015, EC 5.3.1.1). Catalysed by triosephosphate isomerase (TIM): tpiA (D1866_12410).
* myo-Inositol 4-phosphate => myo-Inositol. myo-Inositol 4-phosphate + H2O <=> myo-Inositol + Orthophosphate (R01186, EC 3.1.3.25). Catalysed by myo-inositol-1(or 4)-monophosphatase: D1866_06035.
* D-Glucose 6-phosphate <=> 1D-myo-Inositol 3-phosphate (R07324, EC 5.5.1.4). Catalysed by myo-inositol-1-phosphate synthase: D1866_00835, D1866_01705.
